A KEGG organism pathway
Organism: Burkholderia humptydooensis FDAARGOS_899 (Prokaryotes > Bacteria > Betaproteobacteria > Burkholderia)
Genes are placed on KEGG's reference pathway by orthology. The organism may not use every step.

## Reaction sequence 1
1) Sedoheptulose 7-phosphate <=> D-glycero-beta-D-manno-Heptose 7-phosphate (R05645, EC 5.3.1.28). Catalysed by D-sedoheptulose 7-phosphate isomerase: I6G56_19355.
2) D-glycero-beta-D-manno-Heptose 7-phosphate => D-glycero-beta-D-manno-Heptose 1,7-bisphosphate. ATP + D-glycero-beta-D-manno-Heptose 7-phosphate <=> ADP + D-glycero-beta-D-manno-Heptose 1,7-bisphosphate (R05646, EC 2.7.1.167). Catalysed by D-glycero-beta-D-manno-heptose-7-phosphate kinase: rfaE1 (I6G56_14905).
3) D-glycero-beta-D-manno-Heptose 1,7-bisphosphate => D-glycero-beta-D-manno-Heptose 1-phosphate. D-glycero-beta-D-manno-Heptose 1,7-bisphosphate + H2O <=> D-glycero-beta-D-manno-Heptose 1-phosphate + Orthophosphate (R05647, EC 3.1.3.82). Catalysed by D-glycero-D-manno-heptose 1,7-bisphosphate phosphatase: gmhB (I6G56_04520).
4) D-glycero-beta-D-manno-Heptose 1-phosphate => ADP-D-glycero-beta-D-manno-heptose. ATP + D-glycero-beta-D-manno-Heptose 1-phosphate <=> Diphosphate + ADP-D-glycero-beta-D-manno-heptose (R05644, EC 2.7.7.70). Catalysed by D-glycero-beta-D-manno-heptose 1-phosphate adenylyltransferase: rfaE2 (I6G56_03410).
5) ADP-D-glycero-beta-D-manno-heptose <=> ADP-L-glycero-beta-D-manno-heptose (R05176, EC 5.1.3.20). Catalysed by ADP-L-glycero-D-manno-heptose 6-epimerase: rfaD (I6G56_14900).

## Reaction sequence 2
1) D-Ribulose 5-phosphate <=> D-Arabinose 5-phosphate. D-Arabinose 5-phosphate <=> D-Ribulose 5-phosphate (R01530, EC 5.3.1.13). Catalysed by arabinose-5-phosphate isomerase: I6G56_04075, I6G56_16515.
2) D-Arabinose 5-phosphate => 3-Deoxy-D-manno-octulosonate 8-phosphate. 3-Deoxy-D-manno-octulosonate 8-phosphate + Orthophosphate <=> Phosphoenolpyruvate + D-Arabinose 5-phosphate + H2O (R03254, EC 2.5.1.55). Catalysed by 2-dehydro-3-deoxyphosphooctonate aldolase (KDO 8-P synthase): kdsA (I6G56_13545), kdsA (I6G56_16525).
3) 3-Deoxy-D-manno-octulosonate 8-phosphate => 3-Deoxy-D-manno-octulosonate. 3-Deoxy-D-manno-octulosonate 8-phosphate + H2O <=> 3-Deoxy-D-manno-octulosonate + Orthophosphate (R03350, EC 3.1.3.45). Catalysed by 3-deoxy-D-manno-octulosonate 8-phosphate phosphatase (KDO 8-P phosphatase): I6G56_04070, I6G56_16520.
4) 3-Deoxy-D-manno-octulosonate => CMP-3-deoxy-D-manno-octulosonate. CTP + 3-Deoxy-D-manno-octulosonate <=> Diphosphate + CMP-3-deoxy-D-manno-octulosonate (R03351, EC 2.7.7.38). Catalysed by 3-deoxy-manno-octulosonate cytidylyltransferase (CMP-KDO synthetase): kdsB (I6G56_05450).

## Reaction sequence 3
1) D-Glucose 1-phosphate => dTDP-glucose. dTTP + D-Glucose 1-phosphate <=> Diphosphate + dTDP-glucose (R02328, EC 2.7.7.24). Catalysed by glucose-1-phosphate thymidylyltransferase: rfbA (I6G56_16100).
2) dTDP-glucose => dTDP-4-oxo-6-deoxy-D-glucose. dTDP-glucose <=> dTDP-4-oxo-6-deoxy-D-glucose + H2O (R06513, EC 4.2.1.46). Catalysed by dTDP-glucose 4,6-dehydratase: rfbB (I6G56_16105).
3) dTDP-4-oxo-6-deoxy-D-glucose <=> dTDP-4-dehydro-beta-L-rhamnose (R06514, EC 5.1.3.13). Catalysed by dTDP-4-dehydrorhamnose 3,5-epimerase: rfbC (I6G56_16095).
4) dTDP-4-dehydro-beta-L-rhamnose => dTDP-L-rhamnose. dTDP-L-rhamnose + NADP+ <=> dTDP-4-dehydro-beta-L-rhamnose + NADPH + H+ (R02777, EC 1.1.1.133). Catalysed by dTDP-4-dehydrorhamnose reductase: rfbD (I6G56_16090).

## Reaction sequence 4
1) GDP-mannose => GDP-4-dehydro-6-deoxy-D-mannose. GDP-mannose <=> GDP-4-dehydro-6-deoxy-D-mannose + H2O (R00888, EC 4.2.1.47). Catalysed by GDPmannose 4,6-dehydratase: gmd (I6G56_16670), gmd (I6G56_32050).
2) GDP-4-dehydro-6-deoxy-D-mannose => GDP-6-deoxy-D-talose. GDP-6-deoxy-D-talose + NAD+ <=> GDP-4-dehydro-6-deoxy-D-mannose + NADH + H+ (R03396, EC 1.1.1.135). Catalysed by GDP-6-deoxy-D-talose 4-dehydrogenase: I6G56_16665, I6G56_32045. Alternatively: GDP-6-deoxy-D-talose + NADP+ <=> GDP-4-dehydro-6-deoxy-D-mannose + NADPH + H+ (R03398, EC 1.1.1.135). Catalysed by GDP-6-deoxy-D-talose 4-dehydrogenase: I6G56_16665, I6G56_32045.

## Reaction sequence 5 (genes listed for only part of it)
1) UDP-glucose => UDP-glucuronate. UDP-glucose + H2O + 2 NAD+ <=> UDP-glucuronate + 2 NADH + 2 H+ (R00286, EC 1.1.1.22). Catalysed by UDPglucose 6-dehydrogenase: I6G56_14910, I6G56_27145.
2) UDP-glucuronate => UDP-L-Ara4O. Reaction R07658. No gene is listed for this step.
3) UDP-L-Ara4O => UDP-L-Ara4N. Reaction R07659. No gene is listed for this step.
4) UDP-L-Ara4N => UDP-L-Ara4FN. Reaction R07660. No gene is listed for this step.
5) UDP-L-Ara4FN => Undecaprenyl phosphate alpha-L-Ara4FN. UDP-L-Ara4FN + di-trans,poly-cis-Undecaprenyl phosphate <=> Undecaprenyl phosphate alpha-L-Ara4FN + UDP (R07661, EC 2.4.2.53). Catalysed by undecaprenyl-phosphate 4-deoxy-4-formamido-L-arabinose transferase: I6G56_12215.
6) Undecaprenyl phosphate alpha-L-Ara4FN => Undecaprenyl phosphate alpha-L-Ara4N. Undecaprenyl phosphate alpha-L-Ara4FN + H2O <=> Undecaprenyl phosphate alpha-L-Ara4N + Formate (R07662, EC 3.5.1.-). Catalysed by undecaprenyl phosphate-alpha-L-ara4FN deformylase: I6G56_12230.

## Reaction sequence 6 (genes listed for only part of it)
1) Sedoheptulose 7-phosphate <=> D-glycero-alpha-D-manno-Heptose 7-phosphate (R09769, EC 5.3.1.28). Catalysed by D-sedoheptulose 7-phosphate isomerase: I6G56_19355.
2) D-glycero-alpha-D-manno-Heptose 7-phosphate => D-glycero-alpha-D-manno-Heptose 1,7-bisphosphate. Reaction R09770. No gene is listed for this step.
3) D-glycero-alpha-D-manno-Heptose 1,7-bisphosphate => D-glycero-alpha-D-manno-Heptose 1-phosphate. D-glycero-alpha-D-manno-Heptose 1,7-bisphosphate + H2O <=> D-glycero-alpha-D-manno-Heptose 1-phosphate + Orthophosphate (R09771, EC 3.1.3.83). Catalysed by D-glycero-D-manno-heptose 1,7-bisphosphate phosphatase: gmhB.
4) D-glycero-alpha-D-manno-Heptose 1-phosphate => GDP-D-glycero-alpha-D-manno-heptose. Reaction R09772. No gene is listed for this step.

## Further reactions
CDP-4-dehydro-6-deoxy-D-glucose => CDP-4-dehydro-3,6-dideoxy-D-glucose. CDP-4-dehydro-3,6-dideoxy-D-glucose + NAD+ + H2O <=> CDP-4-dehydro-6-deoxy-D-glucose + NADH + H+ (R03391, EC 1.17.1.1). Catalysed by CDP-4-dehydro-6-deoxyglucose reductase, E3: I6G56_05740.
CDP-4-dehydro-6-deoxy-D-glucose => CDP-4-dehydro-3,6-dideoxy-D-glucose. CDP-4-dehydro-3,6-dideoxy-D-glucose + NADP+ + H2O <=> CDP-4-dehydro-6-deoxy-D-glucose + NADPH + H+ (R03392, EC 1.17.1.1). Catalysed by CDP-4-dehydro-6-deoxyglucose reductase, E3: I6G56_05740.
GDP-4-dehydro-6-deoxy-D-mannose => GDP-L-fucose. GDP-L-fucose + NADP+ <=> GDP-4-dehydro-6-deoxy-D-mannose + NADPH + H+ (R05692, EC 1.1.1.271). Catalysed by GDP-L-fucose synthase: I6G56_10995.
UDP-N-acetyl-alpha-D-glucosamine <=> UDP-N-acetyl-D-mannosamine (R00420, EC 5.1.3.14). Catalysed by UDP-N-acetylglucosamine 2-epimerase (non-hydrolysing): wecB (I6G56_28135).
D-Mannose 1-phosphate <=> GDP-mannose. GTP + D-Mannose 1-phosphate <=> Diphosphate + GDP-mannose (R00885, EC 2.7.7.13). Catalysed by mannose-1-phosphate guanylyltransferase / mannose-6-phosphate isomerase: I6G56_04205, I6G56_16705, I6G56_27160.
D-Glucose 1-phosphate <=> UDP-glucose. UTP + D-Glucose 1-phosphate <=> Diphosphate + UDP-glucose (R00289, EC 2.7.7.9). Catalysed by UTP--glucose-1-phosphate uridylyltransferase: galU (I6G56_09275), galU (I6G56_16510), galU (I6G56_21875), galU (I6G56_32090).
N-Acetyl-alpha-D-glucosamine 1-phosphate => UDP-N-acetyl-alpha-D-glucosamine. UTP + N-Acetyl-alpha-D-glucosamine 1-phosphate <=> Diphosphate + UDP-N-acetyl-alpha-D-glucosamine (R00416, EC 2.7.7.23). Catalysed by bifunctional UDP-N-acetylglucosamine pyrophosphorylase / glucosamine-1-phosphate N-acetyltransferase: glmU (I6G56_03015).

## Compounds on the reference map, across all species
UDP-glucose; UDP-N-acetyl-alpha-D-glucosamine; UDP-alpha-D-galactose; D-Fructose 6-phosphate; GDP-mannose; D-Glucose 1-phosphate; CMP-N-acetylneuraminate; UDP-glucuronate; UDP-N-acetyl-D-galactosamine; N-Acetylneuraminate; D-Mannose 6-phosphate; GDP-L-fucose; CDP-glucose; UDP-D-galacturonate; D-Mannose 1-phosphate; N-Acetyl-D-mannosamine; dTDP-4-dehydro-beta-L-rhamnose; dTDP-glucose; UDP-N-acetyl-D-mannosamine; CDP-4-dehydro-6-deoxy-D-glucose; GDP-4-dehydro-6-deoxy-D-mannose; CDP-abequose; UDP-L-iduronate; GDP-6-deoxy-D-talose; GDP-6-deoxy-D-mannose; dTDP-6-deoxy-beta-L-talose; dTDP-L-rhamnose; CDP-3,6-dideoxy-D-glucose; CDP-3,6-dideoxy-D-mannose; UDP-alpha-D-galactofuranose; dTDP-4-amino-4,6-dideoxy-D-glucose; CDP-4-dehydro-3,6-dideoxy-D-glucose; dTDP-4-amino-4,6-dideoxy-D-galactose; N-Acetyl-alpha-D-glucosamine 1-phosphate; UDP-N-acetyl-2-amino-2-deoxy-D-glucuronate; UDP-2-acetamido-4-dehydro-2,6-dideoxyglucose; UDP-2-acetamido-4-amino-2,4,6-trideoxy-alpha-D-glucose; dTDP-4-acetamido-4,6-dideoxy-D-glucose; UDP-N-acetyl-D-mannosaminouronate; dTDP-D-fucose; dTDP-4-oxo-6-deoxy-D-glucose; dTDP-3-oxo-6-deoxy-D-glucose; dTDP-3-amino-3,6-dideoxy-D-glucose; UDP-N-acetyl-D-galactosaminuronic acid; CDP-4-dehydro-3,6-dideoxy-D-glucose epimer; CDP-ascarylose; UDP-2,3-diacetamido-2,3-dideoxy-alpha-D-glucuronate; UDP-2,3-diacetamido-2,3-dideoxy-alpha-D-mannuronate; UDP-2-acetamido-2,6-dideoxy-beta-L-arabino-hexos-4-ulose; dTDP-3-amino-3,6-dideoxy-alpha-D-galactopyranose; dTDP-3-dehydro-6-deoxy-alpha-D-galactopyranose; UDP-4-amino-4,6-dideoxy-N-acetyl-beta-L-altrosamine; UDP-2,4-bis(acetamido)-2,4,6-trideoxy-beta-L-altropyranose; 2,4-Bis(acetamido)-2,4,6-trideoxy-beta-L-altropyranose; Pseudaminic acid; CMP-pseudaminic acid; dTDP-3-acetamido-3,6-dideoxy-alpha-D-galactopyranose; UDP-2-acetamido-3-amino-2,3-dideoxy-alpha-D-glucuronate; UDP-2-acetamido-2-deoxy-alpha-D-ribo-hex-3-uluronate; dTDP-4-acetamido-4,6-dideoxy-alpha-D-galactose; GDP-4-dehydro-3,6-dideoxy-alpha-D-mannose; GDP-beta-L-colitose; GDP-4-amino-4,6-dideoxy-alpha-D-mannose; GDP-4-acetamido-4,6-dideoxy-alpha-D-mannose; dTDP-alpha-D-fucofuranose; UDP-2-acetamido-2,6-dideoxy-beta-L-talose; UDP-2-acetamido-2,6-dideoxy-beta-L-lyxo-4-hexulose; UDP-N-acetyl-beta-L-fucosamine; UDP-2-acetamido-2-deoxy-alpha-D-galacturonamide; UDP-2,3-dideoxy-2-acetamido-3-acetamidino-alpha-D-mannuronic acid; UDP-2-acetamido-4-(D-alanylamino)-2,4,6-trideoxy-alpha-D-glucopyranose; UDP-2-acetamido-4-(D-alanylamino)-2,4,6-trideoxy-alpha-D-mannopyranose; 2-Acetamido-4-(D-alanylamino)-2,4,6-trideoxy-D-mannopyranose; 5-N-Acetyl-7-N-(D-alanyl)-legionaminic acid; CMP-5-N-acetyl-7-N-(D-alanyl)-legionaminic acid; UDP-2,4-diacetamido-2,4,6-trideoxy-beta-L-idose; UDP-2,4-diacetamido-2,4,6-trideoxy-beta-L-gulose; 2,4-Diacetamido-2,4,6-trideoxy-beta-L-gulose; 5,7-Diacetamido-3,5,7,9-tetradeoxy-L-glycero-D-galacto-non-2-ulosonic acid; CMP-5,7-diacetamido-3,5,7,9-tetradeoxy-L-glycero-D-galacto-non-2-ulosonic acid; dTDP-3-acetamido-3,6-dideoxy-alpha-D-glucose; UDP-2-acetamido-2,6-dideoxy-beta-L-mannose; UDP-2-acetamido-2,6-dideoxy-beta-L-glucose; UDP-2-acetamido-2,6-dideoxy-alpha-D-galactose; UDP-2-acetamido-2,6-dideoxy-alpha-D-glucose; UDP-2,6-dideoxy-2-acetamidino-beta-L-galactose; UDP-4-amino-4,6-dideoxy-N-acetyl-beta-L-idosamine; GDP-N-formyl-alpha-D-perosamine; UDP-2-acetamido-4-amino-2,4,6-trideoxy-D-galactose; UDP-2-acetamido-2-deoxy-L-altruronic acid

The pathway described above: O-Antigen nucleotide sugar biosynthesis - Burkholderia humptydooensis FDAARGOS_899
KEGG pathway bhg00541
Class: Metabolism > Glycan biosynthesis and metabolism

The O-antigen is a repetitive glycan polymer with a repeat unit of two to six sugar residues, and comprises the outermost and immunogenic domain of the lipopolysaccharide (map00540). Most of the sugar residues are derived from nucleotide sugars and the genes for their biosynthesis seem to be well conserved among Gram-negative bacterial species. They include UDP-sugars synthesized from Glc-1P via UDP-Glc or from GlcNAc-1P via UDP-GlcNAc, GDP-sugars synthesized from Fru-6P via GDP-Man, and dTDP-sugars and CDP-sugars synthesized from Glc-1P via dTDP-Glc and CDP-Glc, respectively. CMP-sugars are also synthesized from UDP-GlcNAc. The O-antigen nucleotide sugar biosynthesis genes often form gene clusters with glycosyltransferase genes and other processing genes such as for translocation and polymerization.

## Modules complete in this genome
CMP-KDO biosynthesis, ribulose-5P => CMP-KDO (M00063)
ADP-LDmanHep biosynthesis, sedoheptulose-7P => ADP-LDmanHep (M00064)
dTDP-L-Rha biosynthesis, Glc-1P => dTDP-L-Rha (M00793)
GDP-L-Fuc biosynthesis, GDP-Man => GDP-L-Fuc (M01016)
GDP-6-deoxy-Tal biosynthesis, GDP-Man => GDP-6-deoxy-Tal (M01019)

## Related pathways
Amino sugar and nucleotide sugar metabolism
